# Redox homeostasis > thiol-based redox regulation > thioredoxin reductase activities > NADPH-dependent thioredoxin reductase

Organism: Daucus carota
Source: MapMan bin assignment (PLAZA 5.0)

Genes assigned to this bin (4):
- DCAR_003000
- DCAR_020497
- DCAR_016698
- DCAR_009067

Identifier: 10.4.1.1
Parent bin: Redox homeostasis > thiol-based redox regulation > thioredoxin reductase activities
